Tricarboxylic acid cycle in Debaryomyces fabryi

Class: Carbohydrate metabolism. Proteins placed by automatic annotation (unreviewed entries).

Sub-pathway: succinate from succinyl-CoA (ligase route)
Step 1 of 1: succinate--CoA ligase (ADP-forming) (EC 6.2.1.5). Genes: AC631_03288 (A0A0V1PXU8)
  succinate + ATP + CoA = succinyl-CoA + ADP + phosphate [RHEA:17661]

Sub-pathway: fumarate from succinate (eukaryal route)
Step 1 of 1: succinate dehydrogenase (EC 1.3.5.1). Genes: AC631_04787 (A0A0V1PT76), AC631_04608 (A0A0V1PTP6), AC631_00723 (A0A0V1Q513)
  a quinone + succinate = fumarate + a quinol [RHEA:40523]

Not placed at a step:
Other members. Genes: AC631_04252 (A0A0V1PUT2)
